# RNA biosynthesis > RNA polymerase III-dependent transcription > TFIIIb transcription factor complex

Organism: Elaeis guineensis
Source: MapMan bin assignment (PLAZA 5.0)

RNA biosynthesis > RNA polymerase III-dependent transcription > TFIIIb transcription factor complex > component BRF1 (1):
- p5.00_sc00034_p0140

RNA biosynthesis > RNA polymerase III-dependent transcription > TFIIIb transcription factor complex > component BDP1 (2):
p5.00_sc00081_p0029, p5.00_sc00139_p0023

Identifier: 15.4.3
Parent bin: RNA biosynthesis > RNA polymerase III-dependent transcription
Child terms with annotated genes: RNA biosynthesis > RNA polymerase III-dependent transcription > TFIIIb transcription factor complex > component BRF1 (1); RNA biosynthesis > RNA polymerase III-dependent transcription > TFIIIb transcription factor complex > component BDP1 (2)
